Gut microbiome atlas model msp_1370: Glycolysis / Gluconeogenesis
Organism: unclassified RF39 Mollicutes (metagenomic species pangenome msp_1370)
17 reactions.
The model file names no subsystems; reactions are grouped by the subsystem or pathway that their identifiers have in BiGG, VMH, KEGG or MetaCyc, so a group may be only a fragment of its pathway.

1. 2-Phospho-D-glycerate hydro-lyase, EC 4.2.1.11
   2-Phospho-D-glycerate <=> H2O + Phosphoenolpyruvate  (cytosol)

2. ATP:pyruvate O2-phosphotransferase, EC 2.7.1.40
   ADP + Phosphoenolpyruvate => ATP + Pyruvate  (cytosol)

3. pyruvate:thiamin diphosphate acetaldehydetransferase, EC 1.2.4.1, 2.2.1.6, 4.1.1.1
   Pyruvate + TPP + H+ => CO2 + 2-Hydroxyethyl-ThPP  (cytosol)

4. 2-(alpha-Hydroxyethyl)thiamine diphosphate:lipoamide, EC 1.2.4.1
   Lipoamide + 2-Hydroxyethyl-ThPP => TPP + S-Acetyldihydrolipoamide  (cytosol)

5. (S)-Lactate:NAD+ oxidoreductase, EC 1.1.1.27
   NADH + Pyruvate + H+ => NAD + L-Lactate  (cytosol)

6. pyruvate:ferredoxin 2-oxidoreductase (CoA-acetylating), EC 1.2.7.1
   CoA + Pyruvate + 2 Oxidizedferredoxin => CO2 + Acetyl-CoA + 2 H+ + 2 Reducedferredoxin  (cytosol)

7. Ethanol:NAD+ oxidoreductase, EC 1.1.1.1, 1.1.1.71
   NAD + Ethanol <=> NADH + H+ + Acetaldehyde  (cytosol)

8. Acetaldehyde:NAD+ oxidoreductase, EC 1.2.1.3, 1.2.1.5
   H2O + NAD + Acetaldehyde => NADH + Acetate + 2 H+  (cytosol)

9. alpha-D-Glucose 1-phosphate 1,6-phosphomutase, EC 5.4.2.2, 5.4.2.5
   Glucose-1-phosphate <=> D-glucose-6-phosphate  (cytosol)

10. alpha-D-Glucose 6-phosphate ketol-isomerase, EC 5.1.3.15, 5.3.1.9
   D-glucose-6-phosphate <=> beta-D-Glucose 6-phosphate  (cytosol)

11. beta-D-Glucose 6-phosphate ketol-isomerase, EC 5.3.1.9
   beta-D-Glucose 6-phosphate <=> D-fructose-6-phosphate  (cytosol)

12. D-Glyceraldehyde-3-phosphate ketol-isomerase, EC 5.3.1.1
   Glyceraldehyde3-phosphate <=> Glycerone-phosphate  (cytosol)

13. D-glyceraldehyde 3-phosphate:NADP+ oxidoreductase, EC 1.2.1.9
   H2O + NADP + Glyceraldehyde3-phosphate => NADPH + 2 H+ + 3-Phosphoglycerate  (cytosol)

14. 2-Phospho-D-glycerate 2,3-phosphomutase, EC 5.4.2.1, 5.4.2.4
   2-Phospho-D-glycerate <=> 3-Phosphoglycerate  (cytosol)

15. D-Glyceraldehyde-3-phosphate:NAD+ oxidoreductase(phosphorylating), EC 1.2.1.12, 1.2.1.13, 1.2.1.59
   NAD + Phosphate + Glyceraldehyde3-phosphate <=> NADH + 1,3-Bisphospho-D-glycerate  (cytosol)

16. ATP:3-phospho-D-glycerate 1-phosphotransferase, EC 2.7.2.3
   ADP + 1,3-Bisphospho-D-glycerate => ATP + H+ + 3-Phosphoglycerate  (cytosol)

17. Protein-N(pai)-phosphohistidine:sugar N(pai)-phosphotransferase, EC 2.7.1.69
   D-Glucose + H+ + Protein N-pros-phosphohistidine => D-glucose-6-phosphate + Protein histidine  (cytosol)